One subsystem of EMBL GEMs Corynebacterium genitalium ATCC 33030, a genome-scale metabolic model of Corynebacterium genitalium ATCC 33030: 13 reactions and 11 genes.
The model file names no subsystems; reactions are grouped by the subsystem or pathway that their identifiers have in BiGG, VMH, KEGG or MetaCyc, so a group may be only a fragment of its pathway.

- Acetyl-CoA + L-Homoserine <=> CoA + O Acetyl L homoserine in the cytosol. Homoserine O trans acetylase (EC 2.3.1.31), encoded by WP_005286439.1.
- Hydrogen sulfide + O Acetyl L homoserine => Acetate + H+ + L-Homocysteine in the cytosol. O acetylhomoserine  thiol  lyase (EC 2.5.1.49), no gene assigned.
- S-Adenosyl-L-homocysteine + H2O <=> Adenosine + L-Homocysteine in the cytosol. Adenosylhomocysteinase (EC 3.3.1.1), encoded by WP_005286099.1.
- L-Homocysteine + L-Serine => L-Cystathionine + H2O in the cytosol. Cystathionine beta synthase (EC 4.2.1.22), encoded by WP_005290390.1.
- L-Cystathionine + H2O => L-Homocysteine + Ammonium + Pyruvate in the cytosol. Cystathionine b-lyase (EC 4.4.1.8), encoded by WP_005286436.1 or WP_005289287.1.
- S-Adenosyl-L-methionine + L-Homocysteine => S-Adenosyl-L-homocysteine + H+ + L-Methionine in the cytosol. Homocysteine S-methyltransferase (EC 2.1.1.10), encoded by WP_005286973.1.
- S-Adenosyl-L-methionine + Cytosine <=> S-Adenosyl-L-homocysteine + H+ + 5-Methylcytosine in the cytosol. Cytosine 5 methyltransferase (EC 2.1.1.37), no gene assigned.
- ATP + H2O + L-Methionine => S-Adenosyl-L-methionine + Phosphate + Diphosphate in the cytosol. Methionine adenosyltransferase (EC 2.5.1.6), encoded by WP_005290024.1.
- Hydrogen peroxide + L-Methionine => H2O + L-Methionine Sulfoxide in the cytosol. Methionine oxidation (spontaneous), spontaneous (no gene).
- L-Methionine Sulfoxide + Reduced thioredoxin => H2O + L-Methionine + Oxidized thioredoxin in the cytosol. L-methionine-S-oxide reductase (EC 1.8.4.14), encoded by (WP_005287722.1 and WP_040423460.1) or (WP_005287900.1 and WP_040423460.1).
- Hydrogen peroxide + L-Methionine => H2O + L-methionine-R-sulfoxide in the cytosol. Methionine oxidation 2 (spontaneous), spontaneous (no gene).
- L-methionine-R-sulfoxide + Reduced thioredoxin => H2O + L-Methionine + Oxidized thioredoxin in the cytosol. L-methionine-R-sulfoxide reductase (EC 1.8.4.14), encoded by WP_005289884.1.
- 5-Methyltetrahydrofolate + L-Homocysteine => L-Methionine + 5,6,7,8-Tetrahydrofolate in the cytosol. METS (EC 2.1.1.13), no gene assigned.

Genes: WP_005286099.1, WP_005286436.1, WP_005289287.1, WP_005290390.1, WP_005286973.1, WP_005286439.1, WP_005290024.1, WP_005287722.1, WP_040423460.1, WP_005287900.1, WP_005289884.1

Subsystem: Methionine Metabolism